Organism: Durio zibethinus
Source: MapMan bin assignment (PLAZA 5.0)

Genes assigned to this bin (1):
- Duzib150G0039

MapMan bin: Coenzyme metabolism > iron-sulfur cluster assembly machinery > cytosolic CIA system > assembly phase > electron donor complex > component TAH18
Identifier: 7.11.3.1.1.2
Parent bin: Coenzyme metabolism > iron-sulfur cluster assembly machinery > cytosolic CIA system > assembly phase > electron donor complex
